Sec pathway in Candidatus Falkowbacteria bacterium

Genome GCA_016699775.1 (Other_Bacteria); 4 of 9 orthologous groups present.

- SecA, Preprotein translocase subunit SecA (COG0653): IPN41_02675 (QQS60011.1, 929 aa)
- SecE, Preprotein translocase subunit SecE (COG0690): IPN41_02520 (QQS59982.1, 61 aa)
- SecY, Preprotein translocase subunit SecY (COG0201): IPN41_02835 (QQS60039.1, 422 aa)
- YidC, Membrane protein insertase Oxa1/YidC/SpoIIIJ (COG0706): IPN41_00265 (QQS60408.1, 251 aa)
Not found in this genome: SecB (COG1952), SecG (COG1314), Srp (COG0541), FtsY (COG0552), Oxa1 (COG1422)
